Target: A6ISJ1
Organism: Rattus norvegicus (translated from human by orthology)
Evidence: text mining, prediction, high-throughput screens or automatic expansion of pathway diagrams; not curated as such by hand
Identifier: A6ISJ1

Text-mined or predicted regulation:
Transcription factors without a cited paper, each regulates transcription of A6ISJ1: Mynn [ReMap, DoRothEA confidence D]